A KEGG organism pathway
Organism: Candidatus Methylopumilus universalis (Prokaryotes > Bacteria > Betaproteobacteria > Methylopumilus)
The steps and any description are KEGG's general ones. This genome's genes are matched to them by orthology.
Only part of this genome's gene assignments is listed here.

## Reactions
* D-Mannose 6-phosphate <=> D-Mannose 1-phosphate (R01818, EC 5.4.2.8). Catalysed by phosphomannomutase / phosphoglucomutase: FIT94_02675.
* GDP-mannose => GDP-4-dehydro-6-deoxy-D-mannose. GDP-mannose <=> GDP-4-dehydro-6-deoxy-D-mannose + H2O (R00888, EC 4.2.1.47). Catalysed by GDPmannose 4,6-dehydratase: gmd (FIT94_04135).
* D-Glyceraldehyde 3-phosphate <=> Glycerone phosphate (R01015, EC 5.3.1.1). Catalysed by triosephosphate isomerase (TIM): FIT94_02230.

This pathway is Fructose and mannose metabolism - Candidatus Methylopumilus universalis.
KEGG pathway muv00051
Class: Metabolism > Carbohydrate metabolism

## Modules complete in this genome
* GDP-Man biosynthesis, Fru-6P => GDP-Man (M01000)
